Organism: Piscinibacter aquaticus. Proteins placed by automatic annotation (unreviewed entries).

Member: phenylacetate--CoA ligase (EC 6.2.1.30). Genes: paaF (FSC37_11415, A0A5C6U3G8)
  2-phenylacetate + ATP + CoA = phenylacetyl-CoA + AMP + diphosphate [RHEA:20956]

Pathway: phenylacetate degradation (aromatic compound metabolism) in Piscinibacter aquaticus.
